5-phospho-alpha-D-ribose 1-diphosphate biosynthesis in Saccharothrix tamanrassetensis

Class: Metabolic intermediate biosynthesis. Proteins placed by automatic annotation (unreviewed entries).

Sub-pathway: 5-phospho-alpha-D-ribose 1-diphosphate from D-ribose 5-phosphate (route I)
Step 1 of 1: ribose-phosphate diphosphokinase (EC 2.7.6.1). Genes: prs (FHS29_002926, A0A841CH77)
  D-ribose 5-phosphate + ATP = 5-phospho-alpha-D-ribose 1-diphosphate + AMP + H(+) [RHEA:15609]
